Protein modification > phosphorylation > CMGC protein kinase superfamily > CK-II protein kinase heterodimer
Coffea canephora, MapMan bin assignment (PLAZA 5.0)

Identifier: 18.4.3.9
Parent bin: Protein modification > phosphorylation > CMGC protein kinase superfamily
Child terms with annotated genes: Protein modification > phosphorylation > CMGC protein kinase superfamily > CK-II protein kinase heterodimer > catalytic subunit alpha (4); Protein modification > phosphorylation > CMGC protein kinase superfamily > CK-II protein kinase heterodimer > regulatory subunit beta (2)

Protein modification > phosphorylation > CMGC protein kinase superfamily > CK-II protein kinase heterodimer > catalytic subunit alpha (4):
- Cc07_g06830
- Cc07_g06940
- Cc07_g06950
- Cc10_g05580

Protein modification > phosphorylation > CMGC protein kinase superfamily > CK-II protein kinase heterodimer > regulatory subunit beta (2):
Cc02_g25430, Cc08_g11150
